Organism: Spirodela polyrhiza
Source: MapMan bin assignment (PLAZA 5.0)

Mitochondrial ribosome (49):
Spipo14G0028500, Spipo6G0046600, Spipo12G0002500, Spipo27G0019300, Spipo20G0029200, Spipo24G0003300, Spipo4G0038100, Spipo10G0007400, Spipo13G0035100, Spipo0G0075300, Spipo19G0023400, Spipo10G0008600, Spipo19G0007000, Spipo6G0024800, Spipo14G0034600, Spipo16G0017700, Spipo15G0024900, Spipo19G0030300, Spipo8G0066700, Spipo22G0033800, Spipo17G0046700, Spipo5G0006400, Spipo24G0015800, Spipo1G0017300, Spipo8G0017400,
Spipo17G0042200, Spipo22G0001200, Spipo28G0012100, Spipo3G0113100, Spipo24G0020800, Spipo24G0022900, Spipo14G0023500, Spipo20G0000600, Spipo6G0033200, Spipo2G0105400, Spipo8G0060100, Spipo4G0062400, Spipo2G0036100, Spipo3G0054500, Spipo27G0021000, Spipo15G0006900, Spipo8G0003300, Spipo4G0017900, Spipo8G0018900, Spipo13G0050000, Spipo0G0002900, Spipo27G0015000, Spipo6G0020500, Spipo0G0030700

Plastidial ribosome (63):
Spipo2G0107700, Spipo0G0108700, Spipo6G0056900, Spipo0G0159000, Spipo9G0060200, Spipo24G0014900, Spipo19G0002200, Spipo0G0094300, Spipo0G0144900, Spipo22G0033800, Spipo11G0021100, Spipo0G0110100, Spipo24G0000600, Spipo16G0045000, Spipo13G0046500, Spipo1G0008200, Spipo12G0048900, Spipo28G0004800, Spipo0G0110300, Spipo0G0108600, Spipo27G0011900, Spipo21G0038300, Spipo4G0038100, Spipo6G0039000, Spipo1G0015500,
Spipo0G0166500, Spipo0G0152900, Spipo7G0010600, Spipo0G0159200, Spipo0G0110200, Spipo4G0006600, Spipo0G0088100, Spipo22G0002200, Spipo6G0023600, Spipo0G0159100, Spipo16G0021600, Spipo0G0021000, Spipo4G0103400, Spipo22G0043900, Spipo0G0105300, Spipo1G0117600, Spipo25G0010800, Spipo17G0023600, Spipo29G0007500, Spipo6G0016900, Spipo0G0159300, Spipo17G0024100, Spipo3G0048300, Spipo22G0017000, Spipo0G0073500,
Spipo0G0145000, Spipo17G0044700, Spipo2G0049800, Spipo7G0016100, Spipo14G0034700, Spipo14G0026500, Spipo9G0042800, Spipo15G0024900, Spipo23G0005100, Spipo2G0069700, Spipo0G0159400, Spipo4G0102500, Spipo12G0002500

Translation initiation (5):
Spipo0G0055300, Spipo1G0069800, Spipo10G0013700, Spipo0G0119400, Spipo32G0011600

Translation elongation (10):
Spipo0G0003200 Spipo11G0013800 Spipo13G0034300 Spipo13G0037500 Spipo17G0021000 Spipo18G0007500 Spipo1G0114400 Spipo21G0038100 Spipo2G0065700 Spipo3G0005400

Translation termination (7):
Spipo12G0046500 Spipo29G0002500 Spipo6G0020900 Spipo3G0039900 Spipo9G0054900 Spipo9G0047300 Spipo3G0096400

Peptide deformylation (2):
Spipo14G0000600, Spipo18G0023100

MapMan bin: Protein biosynthesis > organelle machinery
Identifier: 17.7
Parent bin: Protein biosynthesis
Child terms with annotated genes: Protein biosynthesis > organelle machinery > mitochondrial ribosome (49); Protein biosynthesis > organelle machinery > plastidial ribosome (63); Protein biosynthesis > organelle machinery > translation initiation (5); Protein biosynthesis > organelle machinery > translation elongation (10); Protein biosynthesis > organelle machinery > translation termination (7); Protein biosynthesis > organelle machinery > peptide deformylation (2)
